Menaquinone biosynthesis in Rhizobium johnstonii 3841

Genome GCF_000009265.1 (Alphaproteobacteria); 5 of 12 orthologous groups present.

- MenH, 2-succinyl-6-hydroxy-2,4-cyclohexadiene-1-carboxylate synthase (COG0596; EC 4.2.99.20): RL_RS00655 (WP_028743603.1, 283 aa), RL_RS01390 (WP_011650072.1, 274 aa), RL_RS05200 (WP_011650737.1, 263 aa), RL_RS06735 (WP_011651011.1, 268 aa), RL_RS07795 (WP_011651195.1, 296 aa), RL_RS07985 (WP_011651229.1, 320 aa), RL_RS09435 (WP_173364435.1, 331 aa), RL_RS09625 (WP_011651471.1, 428 aa), RL_RS11445 (WP_011651804.1, 261 aa), RL_RS11890 (WP_011651882.1, 345 aa), RL_RS12045 (WP_011651909.1, 256 aa), RL_RS12660 (WP_011652021.1, 436 aa), RL_RS12670 (WP_011652023.1, 317 aa), RL_RS13080 (WP_011652093.1, 324 aa), RL_RS14145 (WP_011652272.1, 349 aa), RL_RS14155 (WP_011652274.1, 252 aa), RL_RS15060 (WP_028741098.1, 503 aa), RL_RS15065 (WP_011652434.1, 260 aa), RL_RS15340 (WP_011652485.1, 278 aa), RL_RS16105 (WP_011652629.1, 284 aa), RL_RS16470 (WP_011652698.1, 255 aa), RL_RS20890 (WP_041936460.1, 358 aa), RL_RS25555 (WP_244432389.1, 232 aa), RL_RS26515 (WP_028743322.1, 352 aa), RL_RS26730 (WP_011649699.1, 300 aa), RL_RS26740 (WP_011649701.1, 296 aa), RL_RS27400 (WP_011649828.1, 435 aa), RL_RS28615 (WP_011654277.1, 281 aa), RL_RS30105 (WP_041936952.1, 289 aa), RL_RS30205 (WP_011654842.1, 269 aa), RL_RS30440 (WP_041936958.1, 274 aa), RL_RS32460 (WP_011655267.1, 296 aa), RL_RS33095 (WP_011648828.1, 269 aa), RL_RS34375 (WP_011649064.1, 265 aa), RL_RS34410 (WP_011649071.1, 445 aa), RL_RS35160 (WP_011649214.1, 278 aa), RL_RS36760 (WP_011649520.1, 281 aa)
- MenE/FadK, O-succinylbenzoic acid-CoA ligase (COG0318; EC 6.2.1.26): RL_RS02640 (WP_011650295.1, 566 aa), RL_RS05155 (WP_011650729.1, 504 aa), RL_RS05755 (WP_011650838.1, 1131 aa), RL_RS34770 (WP_041936999.1, 509 aa), RL_RS35425 (WP_041937012.1, 528 aa)
- FadM, 1,4-dihydroxy-2-naphthoyl-CoA hydrolase (COG0824; EC 3.1.2.28): RL_RS05090 (WP_028742755.1, 133 aa), RL_RS20500 (WP_011653403.1, 151 aa), RL_RS29280 (WP_011654401.1, 496 aa), RL_RS34765 (WP_011649139.1, 138 aa)
- Add, 6-amino-6-deoxyfutalosine deaminase (COG1816; EC 3.5.4.40): RL_RS01090 (WP_011650017.1, 322 aa)
- MtnN, Futalosine hydrolase (COG0775; EC 3.2.2.26): RL_RS01650 (WP_011650120.1, 212 aa), RL_RS07670 (WP_011651175.1, 500 aa)
Not found in this genome: MenF (COG1169), MenD (COG1165), MenC (COG1441), MenB (COG0447), MenA (COG1575), MqnA (COG1427), MqnD (COG2107)
